L-rhamnose degradation in Halanaerobium kushneri

Class: Carbohydrate degradation. Proteins placed by automatic annotation (unreviewed entries).

Sub-pathway: glycerone phosphate from L-rhamnose
Step 1 of 3: L-rhamnose isomerase (EC 5.3.1.14). Genes: rhaA (SAMN05421834_10255, A0A1N6QSV0)
  L-rhamnopyranose = L-rhamnulose [RHEA:23160]
